# Protein digestion and absorption - Phascolarctos cinereus (koala)
KEGG pathway pcw04974
Organism: Phascolarctos cinereus (koala) (Eukaryotes > Animals > Mammals > other Metatheria)
Genes are placed on KEGG's reference pathway by orthology. The organism may not use every step.
Class: Organismal Systems > Digestive system

[Interactions and regulation (reference wiring, genes placed by orthology)]
* Hydrochloric acid activates 110200727 [PGA].

[Genes]
* DPP4 (110220755): dipeptidyl peptidase 4 isoform X1 [K01278; EC 3.4.14.5]
* PRCP (110213375): lysosomal Pro-X carboxypeptidase [K01285; EC 3.4.16.2]
* CPB1 (110204795): carboxypeptidase B [K01291; EC 3.4.17.2]
* CPB2 (110197346): carboxypeptidase B2 [K01300; EC 3.4.17.20]
* 110210182: mannan-binding lectin serine protease 1-like [K01312; EC 3.4.21.4]
* 110216244: trypsin [K01312; EC 3.4.21.4]
* 110216250: trypsin-like [K01312; EC 3.4.21.4]
* 110216251: trypsin-like [K01312; EC 3.4.21.4]
* 110216280: anionic trypsin-like isoform X1 [K01312; EC 3.4.21.4]
* 110216281: anionic trypsin-like [K01312; EC 3.4.21.4]
* CELA3B (110205964): pancreatic endopeptidase E [K01345; EC 3.4.21.70]
* MME (110210116): neprilysin isoform X1 [K01389; EC 3.4.24.11]
* MEP1A (110213551): LOW QUALITY PROTEIN: meprin A subunit alpha [K01395; EC 3.4.24.18]
* FXYD2 (110210628): sodium/potassium-transporting ATPase subunit gamma isoform X1 [K01538]
* ATP1A2 (110203112): sodium/potassium-transporting ATPase subunit alpha-2 [K01539; EC 7.2.2.13]
* 110203115: sodium\/potassium-transporting ATPase subunit alpha-2-like isoform X1 [K01539; EC 7.2.2.13]
* ATP1A1 (110219354): sodium/potassium-transporting ATPase subunit alpha-1 [K01539; EC 7.2.2.13]
* ATP1A3 (110220180): LOW QUALITY PROTEIN: sodium/potassium-transporting ATPase subunit alpha-3 [K01539; EC 7.2.2.13]
* ATP1B2 (110194460): sodium/potassium-transporting ATPase subunit beta-2 [K01540]
* ATP1B3 (110197228): sodium/potassium-transporting ATPase subunit beta-3 [K01540]
* ATP1B1 (110199765): sodium/potassium-transporting ATPase subunit beta-1 [K01540]
* ATP1B4 (110200046): protein ATP1B4 [K01540]
* KCNE3 (110210585): potassium voltage-gated channel Isk-related subfamily E member 3 [K04897]
* KCNK5 (110217233): potassium channel subfamily K member 5 [K04916]
* KCNQ1 (110197121): potassium voltage-gated channel KQT-like subfamily member 1 [K04926]
* KCNN4 (110219967): intermediate conductance calcium-activated potassium channel protein 4 [K04945]
* KCNJ13 (110198013): potassium inwardly-rectifying channel subfamily J member 13 [K05006]
* SLC6A19 (110201213): sodium-dependent neutral amino acid transporter B(0)AT1 [K05334]
* SLC1A1 (110221645): excitatory amino acid transporter 3 [K05612]
* SLC1A5 (110202371): neutral amino acid transporter B(0) [K05616]
* SLC8A2 (110202404): sodium/calcium exchanger 2 [K05849]
* SLC8A3 (110208379): sodium/calcium exchanger 3 isoform X1 [K05849]
* SLC8A1 (110218488): sodium/calcium exchanger 1 isoform X1 [K05849]
* 110200727: pepsin A [K06002; EC 3.4.23.1]
* COL1A1 (110215826): collagen alpha-1(I) chain [K06236]
* COL1A2 (110217565): collagen alpha-2(I) chain [K06236]
* COL4A5 (110194741): collagen alpha-5(IV) chain [K06237]
* COL4A2 (110196697): collagen alpha-2(IV) chain [K06237]
* COL4A1 (110196698): collagen alpha-1(IV) chain [K06237]
* COL4A3 (110197222): LOW QUALITY PROTEIN: collagen alpha-3(IV) chain [K06237]
* COL4A4 (110200243): collagen alpha-4(IV) chain [K06237]
* COL6A3 (110198108): collagen alpha-3(VI) chain isoform X1 [K06238]
* COL6A2 (110198828): collagen alpha-2(VI) chain isoform X1 [K06238]
* COL6A1 (110198842): collagen alpha-1(VI) chain [K06238]
* LOC110209064 (110209064): collagen alpha-4(VI) chain-like [K06238]
* COL6A5 (110209065): LOW QUALITY PROTEIN: collagen alpha-5(VI) chain [K06238]
* COL6A6 (110209067): collagen alpha-6(VI) chain isoform X1 [K06238]
* SLC3A2 (110195303): 4F2 cell-surface antigen heavy chain isoform X1 [K06519]
* COL18A1 (110198839): collagen alpha-1(XVIII) chain isoform X1 [K06823]
* COL17A1 (110209474): collagen type XVII alpha [K07603]
* COL9A3 (110205189): collagen alpha-3(IX) chain isoform X1 [K08131]
* COL9A2 (110206299): collagen alpha-2(IX) chain [K08131]
* COL9A1 (110217679): collagen alpha-1(IX) chain [K08131]
* COL12A1 (110217659): collagen type XII alpha [K08132]
* COL14A1 (110193294): collagen type XIV alpha [K08133]
* COL15A1 (110214604): collagen type XV alpha [K08135]
* SLC16A10 (110222925): monocarboxylate transporter 10 [K08187]
* MEP1B (110212554): meprin B [K08606; EC 3.4.24.63]
* 110219194: carboxypeptidase A1 [K08779; EC 3.4.17.1]
* CPA3 (110203333): carboxypeptidase A3 [K08780; EC 3.4.17.1]
* CTRL (110210505): chymotrypsin-like protease [K09632; EC 3.4.21.-]
* ACE2 (110222490): LOW QUALITY PROTEIN: angiotensin-converting enzyme 2 [K09708; EC 3.4.17.23]
* SLC9A3 (110207918): LOW QUALITY PROTEIN: sodium/hydrogen exchanger 3 [K12040]
* SLC7A8 (110192866): large neutral amino acids transporter small subunit 2 isoform X1 [K13781]
* SLC7A7 (110222807): Y+L amino acid transporter 1 [K13867]
* 110194884: b(0,+)-type amino acid transporter 1-like isoform X1 [K13868]
* SLC7A9 (110207414): B(0,+)-type amino acid transporter 1 [K13868]
* SLC15A1 (110192721): solute carrier family 15 member 1 isoform X1 [K14206]
* SLC38A2 (110199017): sodium-coupled neutral amino acid transporter 2 [K14207]
* XPNPEP2 (110196548): Xaa-Pro aminopeptidase 2 [K14208; EC 3.4.11.9]
* 110192849: proton-coupled amino acid transporter 1-like [K14209]
* 110192862: proton-coupled amino acid transporter 1-like [K14209]
* 110192900: proton-coupled amino acid transporter 1-like isoform X1 [K14209]
* SLC36A4 (110218180): proton-coupled amino acid transporter 4 isoform X1 [K14209]
* SLC3A1 (110218566): LOW QUALITY PROTEIN: neutral and basic amino acid transport protein rBAT [K14210]
* ELN (110221247): elastin [K14211]
* COL13A1 (110200071): collagen type XIII alpha [K16617]
* COL7A1 (110217028): collagen type VII alpha [K16628]
* COL21A1 (110217914): collagen type XXI alpha [K16629]
* COL22A1 (110194615): collagen type XXII alpha [K16630]
* COL10A1 (110197599): collagen type X alpha [K19479]
* COL2A1 (110201505): collagen alpha-1(II) chain [K19719]
* COL3A1 (110213267): collagen type III alpha [K19720]
* COL27A1 (110193702): collagen type V/XI/XXIV/XXVII, alpha [K19721]
* COL11A2 (110199398): collagen type V/XI/XXIV/XXVII, alpha [K19721]
* COL5A1 (110205362): collagen type V/XI/XXIV/XXVII, alpha [K19721]
* COL24A1 (110209951): collagen type V/XI/XXIV/XXVII, alpha [K19721]
* COL5A2 (110213279): collagen type V/XI/XXIV/XXVII, alpha [K19721]
* COL5A3 (110214336): collagen type V/XI/XXIV/XXVII, alpha [K19721]
* COL11A1 (110217668): collagen type V/XI/XXIV/XXVII, alpha [K19721]
* COL8A1 (110202316): collagen type VIII alpha [K23455]
* COL8A2 (110206361): collagen type VIII alpha [K23455]
* 110211635: collagen type XXVIII alpha [K23619]
* COL28A1 (110217608): collagen type XXVIII alpha [K23619]
* COL16A1 (110206284): collagen type XVI alpha [K24339]
* COL19A1 (110217714): collagen type XIX alpha [K24340]
* COL23A1 (110216825): collagen type XXIII alpha [K24355]
* COL25A1 (110218638): collagen type XXV alpha [K24356]
* COL20A1 (110205199): collagen type XX alpha [K24357]
* COL26A1 (110221289): collagen alpha-1(XXVI) chain isoform X1 [K24358]
